Pathway: Alanine, aspartate and glutamate metabolism - Protaetiibacter intestinalis
KEGG pathway lyd00250
Organism: Protaetiibacter intestinalis (Prokaryotes > Bacteria > Actinomycetota > Protaetiibacter)
Genes are placed on KEGG's reference pathway by orthology. The organism may not use every step.
Class: Metabolism > Amino acid metabolism

GABA (gamma-Aminobutyrate) shunt (module M00027, partly present)
(1) L-Glutamate => 4-Aminobutanoate. Reaction R00261. No gene is listed for this step.
(2) 4-Aminobutanoate <=> Succinate semialdehyde. 4-Aminobutanoate + 2-Oxoglutarate <=> Succinate semialdehyde + L-Glutamate (R01648, EC 2.6.1.19). Catalysed by 4-aminobutyrate aminotransferase / (S)-3-amino-2-methylpropionate transaminase / 5-aminovalerate transaminase: gabT (D7I47_11655), gabT (D7I47_11670).
(3) Succinate semialdehyde => Succinate. Succinate semialdehyde + NAD+ + H2O <=> Succinate + NADH + H+ (R00713, EC 1.2.1.16). Catalysed by succinate-semialdehyde dehydrogenase / glutarate-semialdehyde dehydrogenase: D7I47_04660, D7I47_08335, D7I47_11550. Alternatively: Succinate semialdehyde + NADP+ + H2O <=> Succinate + NADPH + H+ (R00714, EC 1.2.1.16, 1.2.1.79). Catalysed by succinate-semialdehyde dehydrogenase / glutarate-semialdehyde dehydrogenase: D7I47_04660, D7I47_08335, D7I47_11550.

Further reactions
* L-Glutamate <=> Ammonia + 2-Oxoglutarate. L-Glutamate + NADP+ + H2O <=> 2-Oxoglutarate + Ammonia + NADPH + H+ (R00248, EC 1.4.1.13, 1.4.1.4). Catalysed by glutamate dehydrogenase (NADP+): D7I47_12445; glutamate synthase (NADPH) large chain: D7I47_12995; glutamate synthase (NADPH) small chain: D7I47_12990.
* L-Glutamine + 2-Oxoglutarate => L-Glutamate. 2 L-Glutamate + NADP+ <=> L-Glutamine + 2-Oxoglutarate + NADPH + H+ (R00114, EC 1.4.1.13). Catalysed by glutamate synthase (NADPH) large chain: D7I47_12995; glutamate synthase (NADPH) small chain: D7I47_12990.
* L-Glutamate => L-Glutamine. ATP + L-Glutamate + Ammonia <=> ADP + Orthophosphate + L-Glutamine (R00253, EC 6.3.1.2). Catalysed by glutamine synthetase: D7I47_02015, D7I47_12455, glnA (D7I47_12485).
* L-Glutamine => Ammonia + L-Glutamate. L-Glutamine + H2O <=> L-Glutamate + Ammonia (R00256, EC 3.5.1.2, 6.3.5.5). Catalysed by glutaminase: D7I47_09515; carbamoyl-phosphate synthase large subunit: D7I47_06595, D7I47_13105; carbamoyl-phosphate synthase small subunit: D7I47_13110; phosphoribosylformylglycinamidine synthase subunit PurQ / glutaminase: purQ (D7I47_05260).
* L-Glutamine => Carbamoyl phosphate. 2 ATP + L-Glutamine + HCO3- + H2O <=> 2 ADP + Orthophosphate + L-Glutamate + Carbamoyl phosphate (R00575, EC 6.3.5.5). Catalysed by carbamoyl-phosphate synthase large subunit: D7I47_06595, D7I47_13105; carbamoyl-phosphate synthase small subunit: D7I47_13110.
* L-Glutamine => D-Glucosamine 6-phosphate. L-Glutamine + D-Fructose 6-phosphate <=> L-Glutamate + D-Glucosamine 6-phosphate (R00768, EC 2.6.1.16). Catalysed by glutamine---fructose-6-phosphate transaminase (isomerizing): glmS (D7I47_04125), D7I47_04750.
* L-Glutamine => 5-Phosphoribosylamine. 5-Phosphoribosylamine + Diphosphate + L-Glutamate <=> L-Glutamine + 5-Phospho-alpha-D-ribose 1-diphosphate + H2O (R01072, EC 2.4.2.14). Catalysed by amidophosphoribosyltransferase: D7I47_05210.
* (S)-1-Pyrroline-5-carboxylate <=> L-Glutamate. (S)-1-Pyrroline-5-carboxylate + NAD+ + 2 H2O <=> L-Glutamate + NADH + H+ (R00707, EC 1.2.1.88). Catalysed by RHH-type transcriptional regulator, proline utilization regulon repressor / proline dehydrogenase / delta 1-pyrroline-5-carboxylate dehydrogenase: D7I47_06050, D7I47_06520.
* (S)-1-Pyrroline-5-carboxylate <=> L-Glutamate. (S)-1-Pyrroline-5-carboxylate + NADP+ + 2 H2O <=> L-Glutamate + NADPH + H+ (R00708, EC 1.2.1.88). Catalysed by RHH-type transcriptional regulator, proline utilization regulon repressor / proline dehydrogenase / delta 1-pyrroline-5-carboxylate dehydrogenase: D7I47_06050, D7I47_06520.
* Pyruvate => L-Alanine. L-Alanine + NAD+ + H2O <=> Pyruvate + Ammonia + NADH + H+ (R00396, EC 1.4.1.1). Catalysed by alanine dehydrogenase: ald (D7I47_11620).
* L-Aspartate => Oxaloacetate. L-Aspartate + H2O + Oxygen <=> Oxaloacetate + Ammonia + Hydrogen peroxide (R00357, EC 1.4.3.16). Catalysed by L-aspartate oxidase: D7I47_12015.
* L-Aspartate => Fumarate. L-Aspartate <=> Fumarate + Ammonia (R00490, EC 4.3.1.1). Catalysed by aspartate ammonia-lyase: D7I47_11940.
* L-Aspartate <=> D-Aspartate (R00491, EC 5.1.1.13). Catalysed by aspartate racemase: D7I47_12045.
* L-Aspartate => N6-(1,2-Dicarboxyethyl)-AMP. GTP + IMP + L-Aspartate <=> GDP + Orthophosphate + N6-(1,2-Dicarboxyethyl)-AMP (R01135, EC 6.3.4.4). Catalysed by adenylosuccinate synthase: D7I47_05345.
* N6-(1,2-Dicarboxyethyl)-AMP => Fumarate. N6-(1,2-Dicarboxyethyl)-AMP <=> Fumarate + AMP (R01083, EC 4.3.2.2). Catalysed by adenylosuccinate lyase: D7I47_05685.
* L-Aspartate => N-Carbamoyl-L-aspartate. Carbamoyl phosphate + L-Aspartate <=> Orthophosphate + N-Carbamoyl-L-aspartate (R01397, EC 2.1.3.2). Catalysed by aspartate carbamoyltransferase catalytic subunit: D7I47_13125.
* L-Aspartate => N-(L-Arginino)succinate. ATP + L-Citrulline + L-Aspartate <=> AMP + Diphosphate + N-(L-Arginino)succinate (R01954, EC 6.3.4.5). Catalysed by argininosuccinate synthase: D7I47_12525.
* N-(L-Arginino)succinate => Fumarate. N-(L-Arginino)succinate <=> Fumarate + L-Arginine (R01086, EC 4.3.2.1). Catalysed by argininosuccinate lyase: argH (D7I47_14530).
